Ureide biosynthesis

Organism: Cicer arietinum
Source: Plant Reactome R-CAR-1119407; GO: ureide biosynthetic process (GO:0010137)

Inferred computationally, by protein orthology, from the curated rice pathway; names of forms and residue numbers follow that pathway's proteins.

Parent pathway: Nucleotide metabolism

Steps (the source gives no order):

Reaction 1: IMP dehydrogenase
Inputs: H2O + NAD+ [plastid stroma] + IMP [plastid stroma]
Outputs: NADH [plastid stroma] + XMP [plastid stroma]
Catalyst: Homologues of CBS domain containing protein [plastid], IMP dehydrogenase activity (EC 1.1.1.205)
Where:
  XMP = 5'-xanthylate(2-)
  Homologues of CBS domain containing protein = any of Ca_01428, Ca_04240, Ca_05717

Reaction 2: IMP dehydrogenase
Inputs: H2O + NAD+ [peroxisomal matrix] + IMP [peroxisomal matrix]
Outputs: NADH [peroxisomal matrix] + XMP [peroxisomal matrix]
Catalyst: Ca_08244 [peroxisomal matrix], IMP dehydrogenase activity (EC 1.1.1.205)

Reaction 3: Xanthine dehydrogenase
Inputs: H2O + NAD+ [cytosol] + xanthine [cytosol]
Outputs: H+ [cytosol] + NADH [cytosol] + urate [cytosol]
Catalyst: Ca_02647 [cytosol], xanthine dehydrogenase activity (EC 1.17.1.4)
Where:
  xanthine = 9H-xanthine
  urate = 7,9-dihydro-1H-purine-2,6,8(3H)-trione

Reaction 4: Hydroxyisourate hydrolase
Inputs: H2O + 5-hydroxyisouric acid [peroxisomal matrix]
Outputs: 5-hydroxy-2-oxo-4-ureido-2,5-dihydro-1H imidazole-5-carboxylate [peroxisomal matrix]
Catalyst: Ca_11756 [peroxisomal matrix], hydroxyisourate hydrolase activity (EC 3.5.2.17)

Participating genes (6): Ca_01428, Ca_02647, Ca_04240, Ca_05717, Ca_08244, Ca_11756